Organism: Thermovenabulum gondwanense. Proteins placed by automatic annotation (unreviewed entries).

Member: molybdopterin molybdotransferase (EC 2.10.1.1). Genes: moeA_1 (ATZ99_03130, A0A161QDF4), cinA_1 (ATZ99_10490, A0A162MNQ3), moeA_2 (ATZ99_03140, A0A162MWB6)
  adenylyl-molybdopterin + molybdate = Mo-molybdopterin + AMP + H(+) [RHEA:35047]
Member: GTP 3',8-cyclase (EC 4.1.99.22). Genes: moaA_1 (ATZ99_03120, A0A162MWB3)
  GTP + AH2 + S-adenosyl-L-methionine = (8S)-3',8-cyclo-7,8-dihydroguanosine 5'-triphosphate + 5'-deoxyadenosine + L-methionine + A + H(+) [RHEA:49576]
Member: cyclic pyranopterin monophosphate synthase (EC 4.6.1.17). Genes: moaC (ATZ99_03110, A0A162MWA9)
  (8S)-3',8-cyclo-7,8-dihydroguanosine 5'-triphosphate = cyclic pyranopterin phosphate + diphosphate [RHEA:49580]
Other members. Genes: mog (ATZ99_03090, A0A161PZ32)

Pathway: molybdopterin biosynthesis (cofactor biosynthesis) in Thermovenabulum gondwanense.
